Brassinosteroid biosynthesis II

Organism: Dioscorea rotundata
Source: Plant Reactome R-DRO-1119456; GO: brassinosteroid biosynthetic process (GO:0016132)

Inferred computationally, by protein orthology, from the curated rice pathway; names of forms and residue numbers follow that pathway's proteins.

Parent pathway: Hormone signaling, transport, and metabolism

Steps:

(1) (22alpha)-hydroxy-campest-4-en-3-one+NADPH->(22alpha)-hydroxy-5alpha-campestan-3-one+NADP+
Inputs: (22alpha)-hydroxy-campest-4-en-3-one + NADPH + H+
Outputs: (22alpha)-hydroxy-5alpha-campestan-3-one + NADP+
Takes place in: cytosol
Catalysed by: 3-oxo-5-alpha-steroid 4-dehydrogenase, 3-oxo-5-alpha-steroid 4-dehydrogenase activity (EC 1.3.99.5)
Where:
  (22alpha)-hydroxy-campest-4-en-3-one = (22S)-22-hydroxycampest-4-en-3-one
  (22alpha)-hydroxy-5alpha-campestan-3-one = (5alpha,22S,24R)-22-hydroxyergostan-3-one
  3-oxo-5-alpha-steroid 4-dehydrogenase = any of LOC120282400, LOC120277640

Participating genes (2): LOC120277640, LOC120282400